One subsystem of AGORA2 Polynesia massiliensis MS3, a genome-scale metabolic model of Polynesia massiliensis MS3, version 2.01: 4 reactions and 12 genes.
Reactions are grouped by the subsystem they have in other AGORA2 strains.

1. ATP synthase (four protons for one ATP), EC 3.6.3.14
   ADP [cytoplasm] + 4 H+ [extracellular] + phosphate [cytoplasm] -> ATP [cytoplasm] + H2O [cytoplasm] + 3 H+ [cytoplasm]
   Genes: Polynesia_massiliensis_MS3.RAST.CDS.5307 and Polynesia_massiliensis_MS3.RAST.CDS.5308 and (Polynesia_massiliensis_MS3.RAST.CDS.795 or Polynesia_massiliensis_MS3.RAST.CDS.5659) and Polynesia_massiliensis_MS3.RAST.CDS.5309 and unknown genes and (Polynesia_massiliensis_MS3.RAST.CDS.5658 or Polynesia_massiliensis_MS3.RAST.CDS.5310) and unknown gene and Polynesia_massiliensis_MS3.RAST.CDS.5664

2. cytochrome oxidase bd (ubiquinol-8: 2 protons), EC 1.10.3.14
   2 H+ [cytoplasm] + 0.5 O2 [cytoplasm] + Ubiquinol-8 [cytoplasm] -> H2O [cytoplasm] + 2 H+ [extracellular] + Ubiquinone-8 [cytoplasm]
   Genes: unknown genes and Polynesia_massiliensis_MS3.RAST.CDS.2097 and unknown genes

3. hydrogenase (ubiquinone-8: 2 protons), EC 1.12.99.6
   Hydrogen [cytoplasm] + 2 H+ [cytoplasm] + Ubiquinone-8 [cytoplasm] -> 2 H+ [extracellular] + Ubiquinol-8 [cytoplasm]
   Genes: unknown genes and Polynesia_massiliensis_MS3.RAST.CDS.1168 and unknown genes

4. NADH dehydrogenase (ubiquinone-8 & 3.5 protons), EC 1.6.5.3
   4.5 H+ [cytoplasm] + NADH [cytoplasm] + Ubiquinone-8 [cytoplasm] -> 3.5 H+ [extracellular] + NAD+ [cytoplasm] + Ubiquinol-8 [cytoplasm]
   Genes: unknown genes and (Polynesia_massiliensis_MS3.RAST.CDS.1170 or Polynesia_massiliensis_MS3.RAST.CDS.1169) and unknown genes

Genes: Polynesia_massiliensis_MS3.RAST.CDS.5307, Polynesia_massiliensis_MS3.RAST.CDS.5308, Polynesia_massiliensis_MS3.RAST.CDS.795, Polynesia_massiliensis_MS3.RAST.CDS.5659, Polynesia_massiliensis_MS3.RAST.CDS.5309, Polynesia_massiliensis_MS3.RAST.CDS.5658, Polynesia_massiliensis_MS3.RAST.CDS.5310, Polynesia_massiliensis_MS3.RAST.CDS.5664, Polynesia_massiliensis_MS3.RAST.CDS.2097, Polynesia_massiliensis_MS3.RAST.CDS.1168, Polynesia_massiliensis_MS3.RAST.CDS.1170, Polynesia_massiliensis_MS3.RAST.CDS.1169

Subsystem: Respiration